# 676712270 targets

Organism: Sisymbrium irio
Source: PlantRegMap
Method: promoter motif matches that lie in conserved elements or pass the FunTFBS conservation filter

Targets with a functional binding site (FunTFBS) (122):
676779360, 676725874, 676750422, 676737956, 676726656, 676759136, 676719660, 676718272, 676734434, 676749922, 676774482, 676754638, 676770842, 676764212, 676745676, 676734676, 676767226, 676729534, 676774294, 676774080, 676777322, 676781044, 676715624, 676772708, 676782674,
676730182, 676788078, 676787540, 676771546, 676758794, 676714200, 676761940, 676744020, 676730354, 676727144, 676734476, 676792784, 676786132, 676769720, 676788558, 676782558, 676787556, 676727504, 676774368, 676755498, 676721746, 676750274, 676761042, 676752772, 676750042,
676734394, 676748264, 676735406, 676774266, 676781748, 676749246, 676757294, 676761306, 676752698, 676777822, 676723284, 676713618, 676794474, 676707854, 676731288, 676747934, 676746984, 676730282, 676715626, 676754522, 676718078, 676770844, 676764656, 676721194, 676733346,
676712652, 676750198, 676734474, 676778892, 676752668, 676725992, 676711864, 676712522, 676788924, 676723378, 676761438, 676744122, 676774296, 676731318, 676764264, 676723710, 676723216, 676749920, 676786602, 676737056, 676715460, 676751248, 676770352, 676745170, 676758576,
676778338, 676751820, 676752892, 676745970, 676740846, 676758112, 676708834, 676749840, 676712790, 676762302, 676785736, 676770784, 676716706, 676753246, 676717210, 676727676, 676725236, 676712508, 676726176, 676724858, 676715900, 676748842

Targets with a motif in a conserved element (256):
676739652, 676752450, 676749320, 676764636, 676784322, 676722454, 676789996, 676721664, 676728868, 676757034, 676736538, 676775722, 676734206, 676745666, 676750292, 676749166, 676723138, 676781310, 676789454, 676754834, 676765402, 676723276, 676760758, 676749818, 676713910,
676749258, 676742844, 676739544, 676721356, 676749760, 676775936, 676792574, 676754684, 676707932, 676764280, 676731382, 676709526, 676715338, 676759722, 676754750, 676756756, 676765758, 676733488, 676754802, 676757420, 676788214, 676711388, 676727984, 676777444, 676764722,
676768946, 676709362, 676775426, 676781750, 676754720, 676762358, 676718166, 676752692, 676785320, 676754752, 676757458, 676729614, 676794568, 676717784, 676725402, 676756752, 676768920, 676762352, 676718232, 676743674, 676745364, 676765048, 676758744, 676754596, 676746122,
676733510, 676721590, 676721248, 676752458, 676749700, 676726700, 676758650, 676792456, 676721262, 676730938, 676791380, 676756122, 676724136, 676755240, 676768802, 676764034, 676754796, 676752212, 676737696, 676752942, 676745298, 676774824, 676739778, 676719094, 676737322,
676744202, 676722638, 676737446, 676752528, 676732064, 676732020, 676763254, 676774660, 676715222, 676748804, 676749834, 676751582, 676774946, 676753672, 676717176, 676733906, 676772824, 676751096, 676734940, 676775920, 676768310, 676713046, 676745804, 676725546, 676721534,
676730692, 676758412, 676745212, 676792436, 676765792, 676763630, 676792848, 676726998, 676786098, 676751278, 676729120, 676776732, 676792490, 676756686, 676732736, 676732468, 676772826, 676717280, 676728018, 676730062, 676782020, 676746998, 676742216, 676771500, 676729296,
676740650, 676715050, 676760586, 676722032, 676744186, 676759388, 676737142, 676760640, 676724150, 676744038, 676720408, 676759752, 676774556, 676764910, 676744318, 676714590, 676720626, 676723060, 676731244, 676745214, 676713912, 676738638, 676780362, 676732066, 676772668,
676761454, 676745368, 676755422, 676733264, 676729526, 676735622, 676774526, 676729182, 676743650, 676713824, 676789500, 676713724, 676724440, 676766042, 676761082, 676766114, 676727002, 676755278, 676743392, 676766466, 676762834, 676777788, 676781258, 676785326, 676747488,
676737294, 676758102, 676745656, 676749762, 676738800, 676758494, 676752380, 676784650, 676743672, 676715056, 676758018, 676713702, 676792716, 676723534, 676769098, 676775284, 676789480, 676790832, 676761212, 676727402, 676752496, 676719362, 676752316, 676723438, 676756230,
676744206, 676780950, 676725950, 676733890, 676729178, 676794526, 676769310, 676738320, 676760636, 676781336, 676748160, 676785684, 676717786, 676738164, 676728286, 676708978, 676729926, 676774218, 676717290, 676751214, 676719504, 676730214, 676763476, 676736936, 676750324,
676745736, 676735618, 676787678, 676724952, 676785180, 676784050
